Pantothenate and CoA biosynthesis in Flavobacterium frigidarium
Subsystem of Flavobacterium_frigidarium_A3_bc50_testmultiplegenomes (TheMEMOLab/SalmonMicrobialGenomeAtlas_SMGA), a genome-scale metabolic model of Flavobacterium frigidarium. It holds 14 reactions and 9 genes.
The model file names no subsystems; reactions are grouped by the subsystem or pathway that their identifiers have in BiGG, VMH, KEGG or MetaCyc, so a group may be only a fragment of its pathway.

1. Pantoate NADP plus 2 oxidoreductase (R_rxn01790), EC 1.1.1.169
   Nicotinamide adenine dinucleotide phosphate + pant_R <-> H+ + Nicotinamide adenine dinucleotide phosphate - reduced + 2-Dehydropantoate  (cytosol)
   Genes: Flavobacterium_frigidarium_A3_bc50__testmultiplegenomes.RAST.CDS.1946

2. 5 10 Methylenetetrahydrofolate 3 methyl 2 oxobutanoate hydroxymethyltransferase (R_rxn00912), EC 2.1.2.11
   H2O + 5,10-Methylenetetrahydrofolate + 3-Methyl-2-oxobutanoate <-> 5,6,7,8-Tetrahydrofolate + 2-Dehydropantoate  (cytosol)
   Genes: Flavobacterium_frigidarium_A3_bc50__testmultiplegenomes.RAST.CDS.1303

3. ATP pantothenate 4 phosphotransferase (R_rxn02128), EC 2.7.1.33, 2.7.1.34
   ATP + Pantetheine -> H+ + ADP + Pantetheine 4'-phosphate  (cytosol)
   Genes: Flavobacterium_frigidarium_A3_bc50__testmultiplegenomes.RAST.CDS.556

4. ATP pantetheine 4 phosphate adenylyltransferase (R_rxn02175), EC 2.7.7.3
   ATP + Pantetheine 4'-phosphate -> Diphosphate + Dephospho-CoA  (cytosol)
   Genes: Flavobacterium_frigidarium_A3_bc50__testmultiplegenomes.RAST.CDS.1465

5. ATP dephospho CoA 3 phosphotransferase (R_rxn00100), EC 2.7.1.24
   ATP + Dephospho-CoA -> H+ + ADP + Coenzyme A  (cytosol)
   Genes: Flavobacterium_frigidarium_A3_bc50__testmultiplegenomes.RAST.CDS.2309

6. 2 3 Dihydroxy 3 methylbutanoate NADP plus oxidoreductase isomerizing (R_rxn02186), EC 1.1.1.86
   H+ + Nicotinamide adenine dinucleotide phosphate - reduced + alac_S <-> Nicotinamide adenine dinucleotide phosphate + (R)-2,3-Dihydroxy-3-methylbutanoate  (cytosol)
   Genes: Flavobacterium_frigidarium_A3_bc50__testmultiplegenomes.RAST.CDS.1939

7. 2 3 Dihydroxy 3 methylbutanoate hydro lyase (R_rxn00898), EC 4.2.1.9
   (R)-2,3-Dihydroxy-3-methylbutanoate -> H2O + 3-Methyl-2-oxobutanoate  (cytosol)
   Genes: Flavobacterium_frigidarium_A3_bc50__testmultiplegenomes.RAST.CDS.1942

8. ATP pantothenate 4 phosphotransferase (R_rxn03047), EC 2.7.1.33
   ATP + N-[(R)-pantothenoyl]-L-cysteinate -> H+ + ADP + N-((R)-4-Phosphopantothenoyl)-L-cysteine  (cytosol)
   Genes: Flavobacterium_frigidarium_A3_bc50__testmultiplegenomes.RAST.CDS.556

9. N R 4 Phosphopantothenoyl L cysteine carboxy lyase (R_rxn02341), EC 4.1.1.36
   H+ + N-((R)-4-Phosphopantothenoyl)-L-cysteine -> CO2 + Pantetheine 4'-phosphate  (cytosol)
   Genes: Flavobacterium_frigidarium_A3_bc50__testmultiplegenomes.RAST.CDS.2318

10. ATP pantothenate 4 phosphotransferase (R_rxn12510), EC 2.7.1.33
   ATP + pnto_R -> H+ + ADP + D-4'-Phosphopantothenate  (cytosol)
   Genes: Flavobacterium_frigidarium_A3_bc50__testmultiplegenomes.RAST.CDS.556

11. 4 Phosphopantothenate L cysteine ligase (R_rxn09177), EC 6.3.2.5
   CTP + L-Cysteine + D-4'-Phosphopantothenate -> 2 H+ + Diphosphate + CMP + N-((R)-4-Phosphopantothenoyl)-L-cysteine  (cytosol)
   Genes: Flavobacterium_frigidarium_A3_bc50__testmultiplegenomes.RAST.CDS.2318

12. 4 Phosphopantothenate L cysteine ligase (R_rxn12512), EC 6.3.2.5, 6.3.2.51
   ATP + L-Cysteine + D-4'-Phosphopantothenate -> 2 H+ + Diphosphate + AMP + N-((R)-4-Phosphopantothenoyl)-L-cysteine  (cytosol)
   Genes: Flavobacterium_frigidarium_A3_bc50__testmultiplegenomes.RAST.CDS.2318

13. Acyl carrier protein 4 pantetheine phosphohydrolase (R_rxn06022), EC 3.1.4.14
   H2O + ACP -> 2 H+ + Pantetheine 4'-phosphate + Apoprotein  (cytosol)
   Genes: Flavobacterium_frigidarium_A3_bc50__testmultiplegenomes.RAST.CDS.1744

14. CoA apo acyl carrier protein pantetheinephosphotransferase (R_rxn06023), EC 2.7.8.-, 2.7.8.7
   Coenzyme A + Apoprotein -> Adenosine 3',5'-bisphosphate + ACP  (cytosol)
   Genes: unknown gene